Organism: Amycolatopsis mediterranei S699, genome GCF_000220945.1 (Actinomycetota); 5 of 5 orthologous groups of one pathway present.

- GcvP1, Glycine cleavage system protein P (pyridoxal-binding), N-terminal domain (COG0403; EC 1.4.4.2): RAM_RS09150 (WP_034284375.1, 949 aa), RAM_RS24995 (WP_013226813.1, 961 aa)
- GcvP2, Glycine cleavage system protein P (pyridoxal-binding), C-terminal domain (COG1003; EC 1.4.4.2): RAM_RS09150 (WP_034284375.1, 949 aa), RAM_RS24995 (WP_013226813.1, 961 aa)
- GcvT, Glycine cleavage system protein T (aminomethyltransferase) (COG0404; EC 2.1.2.10): RAM_RS09155 (WP_013223708.1, 363 aa), RAM_RS38015 (WP_013229304.1, 808 aa), RAM_RS38030 (WP_013229307.1, 845 aa), RAM_RS40280 (WP_013229735.1, 683 aa)
- GcvH, Glycine cleavage system protein H (lipoate-binding) (COG0509): RAM_RS09160 (WP_013223709.1, 125 aa), RAM_RS25035 (WP_013226819.1, 128 aa)
- Lpd, Dihydrolipoyl dehydrogenase (COG1249; EC 1.8.1.4): RAM_RS04665 (WP_013222832.1, 466 aa), RAM_RS10350 (WP_013223941.1, 464 aa), RAM_RS10565 (WP_034284234.1, 462 aa), RAM_RS10970 (WP_013224051.1, 457 aa), RAM_RS13595 (WP_230468779.1, 469 aa), RAM_RS17635 (WP_013225363.1, 454 aa), RAM_RS34860 (WP_034283919.1, 463 aa)

Pathway or system: Glycine cleavage.
